# Phytohormone action > auxin > transport

Organism: Gossypium hirsutum
Source: MapMan bin assignment (PLAZA 5.0)

Phytohormone action > auxin > transport > polar auxin transport (32):
Gohir.A01G152000, Gohir.A02G066900, Gohir.A03G121500, Gohir.A03G217100, Gohir.A05G001400, Gohir.A05G018300, Gohir.A05G364000, Gohir.A05G390800, Gohir.A07G178700, Gohir.A07G178901, Gohir.A07G179100, Gohir.A09G176066, Gohir.A10G125900, Gohir.A11G003201, Gohir.A11G306600, Gohir.A12G046200, Gohir.A12G269300, Gohir.D01G145100, Gohir.D02G073100, Gohir.D02G144466, Gohir.D02G238700, Gohir.D04G026400, Gohir.D04G050700, Gohir.D05G001700, Gohir.D05G019200,
Gohir.D07G186000, Gohir.D09G170400, Gohir.D10G140800, Gohir.D11G002800, Gohir.D11G322100, Gohir.D12G045300, Gohir.D12G269750

Phytohormone action > auxin > transport > auxin efflux transporter (PILS) (23):
Gohir.D07G178700, Gohir.A02G179200, Gohir.A05G289500, Gohir.A03G123100, Gohir.D13G013200, Gohir.D02G001600, Gohir.D05G291000, Gohir.A02G178900, Gohir.A13G012100, Gohir.A10G152000, Gohir.D05G291100, Gohir.D05G290900, Gohir.D03G000800, Gohir.D07G080200, Gohir.D10G114300, Gohir.A02G001300, Gohir.A05G289600, Gohir.D03G000500, Gohir.D02G145700, Gohir.D10G208700, Gohir.A05G289700, Gohir.A07G075800, Gohir.A10G201033

Phytohormone action > auxin > transport > auxin efflux transporter (ABCB19) (4):
- Gohir.A07G214800
- Gohir.A09G019000
- Gohir.D07G221700
- Gohir.D09G018400

Identifier: 11.2.4
Parent bin: Phytohormone action > auxin
Child terms with annotated genes: Phytohormone action > auxin > transport > polar auxin transport (32); Phytohormone action > auxin > transport > auxin efflux transporter (PILS) (23); Phytohormone action > auxin > transport > auxin efflux transporter (ABCB19) (4)
